Organism: Secale cereale
Source: MapMan bin assignment (PLAZA 5.0)

Regulatory subunit SSU/IDS12 (1):
GWHGASIY032629

MapMan bin: Secondary metabolism > terpenoids > isoprenyl diphosphate biosynthesis > geranyl diphosphate synthase complex
Identifier: 9.1.3.1
Parent bin: Secondary metabolism > terpenoids > isoprenyl diphosphate biosynthesis
Child terms with annotated genes: Secondary metabolism > terpenoids > isoprenyl diphosphate biosynthesis > geranyl diphosphate synthase complex > regulatory subunit SSU/IDS12 (1)
